Fatty acid metabolism in Ascaris lumbricoides

Class: Lipid metabolism. Proteins placed by automatic annotation (unreviewed entries).

Other members. Genes: A0A0M3I6P8
